Organism: Oryza brachyantha
Source: MapMan bin assignment (PLAZA 5.0)

Genes assigned to this bin (8):
LOC102700759, LOC102701996, LOC102705000, LOC102707692, LOC102715680, OB01G23510, OB03G37450, OB03G44770

MapMan bin: Cell wall organisation > cell wall proteins > hydroxyproline-rich glycoprotein activities > arabinogalactan-protein activities > arabinogalactan protein glycosylation > hydroxyproline O-galactosyltransferase (GALT)
Identifier: 21.4.1.1.5.1
Parent bin: Cell wall organisation > cell wall proteins > hydroxyproline-rich glycoprotein activities > arabinogalactan-protein activities > arabinogalactan protein glycosylation
